Aeromonas dhakensis CWH5
========================

Carbohydrate-active enzymes of this genome, by CAZy family (locus or protein name [GenBank protein]).
Taxonomy ID: 196024
Lineage: cellular organisms; Bacteria; Pseudomonadati; Pseudomonadota; Gammaproteobacteria; Aeromonadales; Aeromonadaceae; Aeromonas
Glycoside Hydrolases (GH) in 45 proteins; GlycosylTransferases (GT) in 44 proteins; Carbohydrate Esterases (CE) in 4 proteins; Auxiliary Activitys (AA) in 1 proteins; Carbohydrate-Binding Modules (CBM) in 20 proteins

GH1
  ACFX5Z_11740 [XIA68211.1]
GH2
  ACFX5Z_20840 [XIA69897.1]
  ACFX5Z_00415 (EbgA) [XIA70296.1]
GH3
  ACFX5Z_08220 [XIA71746.1]
GH4
  ACFX5Z_22045 [XIA70119.1]
GH9
  ACFX5Z_05875 [XIA71305.1]
GH13
  ACFX5Z_01920 [XIA70579.1]
  ACFX5Z_15580 [XIA68932.1]
  ACFX5Z_19425 (TreC) [XIA69642.1]
  ACFX5Z_16020 [XIA69017.1]
  ACFX5Z_05515 [XIA71243.1]
GH16
  ACFX5Z_05315 (fragment) [XIA71203.1]
GH18+CBM5+CBM5
  ACFX5Z_17060 [XIA69215.1]
GH19+CBM5
  ACFX5Z_10220 [XIA72119.1]
GH20
  ACFX5Z_14215 [XIA68676.1]
  ACFX5Z_05865 [XIA71303.1]
GH23
  ACFX5Z_17155 [XIA69234.1]
  ACFX5Z_01235 [XIA70448.1]
  ACFX5Z_15585 [XIA72376.1]
  ACFX5Z_19255 (MltC) [XIA69615.1]
  ACFX5Z_12890 (MltF) [XIA68431.1]
  ACFX5Z_09795 [XIA72043.1]
  ACFX5Z_14055 [XIA68648.1]
GH23+CBM50+CBM50+CBM50
  ACFX5Z_14025 [XIA68642.1]
GH32
  ACFX5Z_06540 [XIA71430.1]
GH36
  ACFX5Z_09390 [XIA71963.1]
GH63
  ACFX5Z_05785 (YgjK) [XIA71287.1]
GH73
  ACFX5Z_07215 (FlgJ) [XIA71563.1]
GH77
  ACFX5Z_18105 (MalQ) [XIA69415.1]
GH84
  ACFX5Z_14510 [XIA68733.1]
GH102
  ACFX5Z_10320 (MltA) [XIA72139.1]
GH103
  ACFX5Z_05065 (MltB) [XIA71154.1]
  ACFX5Z_14145 (MltB) [XIA68664.1]
  ACFX5Z_11535 [XIA68179.1]
GH108
  ACFX5Z_11335 [XIA68142.1]
GHnc
  ACFX5Z_02945 [XIA72296.1]
  ACFX5Z_02515 [XIA70695.1]
  ACFX5Z_09140 [XIA71918.1]
GT1
  ACFX5Z_04960 [XIA71133.1]
  ACFX5Z_17495 [XIA69301.1]
GT2
  ACFX5Z_21755 [XIA70067.1]
  ACFX5Z_16005 [XIA69014.1]
  ACFX5Z_16990 (ArnC) [XIA69201.1]
  ACFX5Z_04395 [XIA71026.1]
  ACFX5Z_21130 [XIA69953.1]
  ACFX5Z_06970 [XIA71515.1]
  ACFX5Z_21160 [XIA69959.1]
  ACFX5Z_11820 [XIA68227.1]
GT4
  ACFX5Z_06980 [XIA71517.1]
  ACFX5Z_11755 [XIA68214.1]
  ACFX5Z_11830 [XIA68229.1]
  ACFX5Z_11750 [XIA68213.1]
  ACFX5Z_11815 [XIA68226.1]
GT4+CE4
  ACFX5Z_21535 [XIA70029.1]
GT4+GTnc+GTnc
  ACFX5Z_13315 [XIA68509.1]
GT5
  ACFX5Z_19330 (GlgA) [XIA69630.1]
GT9
  ACFX5Z_21750 (WaaF) [XIA70066.1]
  ACFX5Z_21760 [XIA70068.1]
  ACFX5Z_21515 [XIA70025.1]
  ACFX5Z_00205 [XIA70263.1]
GT19
  ACFX5Z_16140 (LpxB) [XIA69040.1]
GT25
  ACFX5Z_21525 [XIA70027.1]
GT28
  ACFX5Z_19730 (MurG) [XIA69697.1]
GT30
  ACFX5Z_21745 (WaaA) [XIA70065.1]
GT35
  ACFX5Z_09895 [XIA72061.1]
GT51
  ACFX5Z_13245 (PbpC) [XIA72356.1]
  ACFX5Z_05370 [XIA71214.1]
  ACFX5Z_11565 (MtgA) [XIA72345.1]
  ACFX5Z_17665 (MrcB) [XIA69330.1]
GT83
  ACFX5Z_17005 (ArnT) [XIA69204.1]
GT104
  ACFX5Z_05215 (EarP) [XIA71183.1]
GT107+GT107
  ACFX5Z_13335 [XIA72359.1]
GT119
  ACFX5Z_05070 (RodA) [XIA71155.1]
  ACFX5Z_19735 (FtsW) [XIA69698.1]
GT121
  ACFX5Z_11760 [XIA68215.1]
  ACFX5Z_21530 [XIA70028.1]
GTnc
  ACFX5Z_13330 [XIA68512.1]
  ACFX5Z_11775 [XIA68218.1]
  ACFX5Z_21140 [XIA69955.1]
  ACFX5Z_16015 [XIA69016.1]
  ACFX5Z_21200 (PseG) [XIA69966.1]
CE9
  ACFX5Z_14230 (NagA) [XIA68679.1]
  ACFX5Z_03550 (NagA) [XIA70880.1]
CE11
  ACFX5Z_19705 (LpxC) [XIA69692.1]
AA10+CBM73
  ACFX5Z_02495 (GbpA) [XIA70691.1]
CBM5+GH19+CBM73
  ACFX5Z_17050 [XIA69213.1]
CBM13
  ACFX5Z_00145 [XIA72420.1]
CBM34+GH13
  ACFX5Z_21080 (MalZ) [XIA69943.1]
CBM41+CBM48+GH13
  ACFX5Z_02590 (PulA) [XIA70709.1]
CBM48+GH13
  ACFX5Z_18095 (GlgX) [XIA69413.1]
  ACFX5Z_10070 (GlgX) [XIA72096.1]
  ACFX5Z_18100 (GlgB) [XIA69414.1]
CBM50
  ACFX5Z_00700 [XIA70351.1]
  ACFX5Z_17325 [XIA69267.1]
CBM50+CBM50
  ACFX5Z_03665 [XIA70903.1]
CBM73+GH18+CBM5
  ACFX5Z_04200 [XIA72310.1]
CBMnc
  ACFX5Z_02795 [XIA70748.1]
  ACFX5Z_00140 [XIA70252.1]